Entner-Doudoroff pathway in Ruminococcus albus 7 DSM 20455

Genome GCF_000179635.2 (Clostridia); 1 of 1 orthologous groups present.

- Eda, 2-keto-3-deoxy-6-phosphogluconate aldolase (COG0800; EC 4.1.2.14): RUMAL_RS00955 (WP_013496940.1, 250 aa), RUMAL_RS11055 (WP_028504185.1, 323 aa)
